Pathway: Polyketide sugar unit biosynthesis - Umezawaea sp. Da 62-37
KEGG pathway ume00523
Organism: Umezawaea sp. Da 62-37 (Prokaryotes > Bacteria > Actinomycetota > Umezawaea)
Genes are placed on KEGG's reference pathway by orthology. The organism may not use every step.
Class: Metabolism > Metabolism of terpenoids and polyketides

dTDP-L-Rha biosynthesis, Glc-1P => dTDP-L-Rha (module M00793, partly present):
1. D-Glucose 1-phosphate => dTDP-glucose. dTTP + D-Glucose 1-phosphate <=> Diphosphate + dTDP-glucose (R02328, EC 2.7.7.24). Catalysed by glucose-1-phosphate thymidylyltransferase: rfbA (RM788_22565).
2. dTDP-glucose => dTDP-4-oxo-6-deoxy-D-glucose. dTDP-glucose <=> dTDP-4-oxo-6-deoxy-D-glucose + H2O (R06513, EC 4.2.1.46). Catalysed by dTDP-glucose 4,6-dehydratase: rfbB (RM788_20790).
3. dTDP-4-oxo-6-deoxy-D-glucose => dTDP-4-dehydro-beta-L-rhamnose. Reaction R06514. No gene is listed for this step.
4. dTDP-4-dehydro-beta-L-rhamnose => dTDP-L-rhamnose. dTDP-L-rhamnose + NADP+ <=> dTDP-4-dehydro-beta-L-rhamnose + NADPH + H+ (R02777, EC 1.1.1.133). Catalysed by dTDP-4-dehydrorhamnose reductase: rfbD (RM788_02750), rfbD (RM788_20785).

Further reactions:
- dTDP-3-methyl-4-oxo-2,6-dideoxy-D-glucose <=> dTDP-3-methyl-4-oxo-2,6-dideoxy-L-allose (R08934, EC 5.1.3.-). Catalysed by 5-epimerase: rfbC (RM788_20385).
- dTDP-4-oxo-2,6-dideoxy-D-allose <=> dTDP-4-oxo-2,6-dideoxy-L-mannose (R06433, EC 5.1.3.-). Catalysed by 5-epimerase: rfbC.
- dTDP-4-oxo-2,6-dideoxy-D-glucose => dTDP-4-oxo-2,3,6-trideoxy-D-glucose. dTDP-4-oxo-2,6-dideoxy-D-glucose + Reduced ferredoxin + H+ <=> dTDP-4-oxo-2,3,6-trideoxy-D-glucose + H2O + Oxidized ferredoxin (R08930, EC 4.2.1.164). Catalysed by dTDP-4-dehydro-2,6-dideoxy-D-glucose 3-dehydratase: rfbH (RM788_02745).
- dTDP-3-N,N-dimethylamino-2,3,6-trideoxy-4-keto-D-glucose <=> dTDP-3-N,N-dimethylamino-4-oxo-2,3,6-trideoxy-L-allose (R11046, EC 5.1.3.-). Catalysed by 5-epimerase: rfbC.
- dTDP-6-deoxy-beta-L-talose <=> dTDP-L-rhamnose (R10279, EC 5.1.3.25). Catalysed by dTDP-L-rhamnose 4-epimerase: RM788_28720.
